Histidine metabolism - Galdieria sulphuraria
KEGG pathway gsl00340
Organism: Galdieria sulphuraria (Eukaryotes > Plants > Red algae > Bangiophyceae)
Derived from the reference map by orthology, which does not show that the pathway is active here.
Class: Metabolism > Amino acid metabolism

[Histidine biosynthesis, PRPP => histidine (module M00026, partly present)]
1. 5-Phospho-alpha-D-ribose 1-diphosphate <=> 1-(5-Phospho-D-ribosyl)-ATP. 1-(5-Phospho-D-ribosyl)-ATP + Diphosphate <=> ATP + 5-Phospho-alpha-D-ribose 1-diphosphate (R01071, EC 2.4.2.17). Catalysed by ATP phosphoribosyltransferase: Gasu_17210.
2. 1-(5-Phospho-D-ribosyl)-ATP => Phosphoribosyl-AMP. Reaction R04035. No gene is listed for this step.
3. Phosphoribosyl-AMP => 5-(5-Phospho-D-ribosylaminoformimino)-1-(5-phosphoribosyl)-imidazole-4-carboxamide. Reaction R04037. No gene is listed for this step.
4. 5-(5-Phospho-D-ribosylaminoformimino)-1-(5-phosphoribosyl)-imidazole-4-carboxamide <=> N-(5'-Phospho-D-1'-ribulosylformimino)-5-amino-1-(5''-phospho-D-ribosyl)-4-imidazolecarboxamide (R04640, EC 5.3.1.16). Catalysed by phosphoribosylformimino-5-aminoimidazole carboxamide ribotide isomerase: Gasu_26080.
5. N-(5'-Phospho-D-1'-ribulosylformimino)-5-amino-1-(5''-phospho-D-ribosyl)-4-imidazolecarboxamide => D-erythro-1-(Imidazol-4-yl)glycerol 3-phosphate. Reaction R04558. No gene is listed for this step.
6. D-erythro-1-(Imidazol-4-yl)glycerol 3-phosphate => 3-(Imidazol-4-yl)-2-oxopropyl phosphate. Reaction R03457. No gene is listed for this step.
7. 3-(Imidazol-4-yl)-2-oxopropyl phosphate <=> L-Histidinol phosphate. L-Histidinol phosphate + 2-Oxoglutarate <=> 3-(Imidazol-4-yl)-2-oxopropyl phosphate + L-Glutamate (R03243, EC 2.6.1.9). Catalysed by histidinol-phosphate aminotransferase: Gasu_20860.
8. L-Histidinol phosphate => L-Histidinol. L-Histidinol phosphate + H2O <=> L-Histidinol + Orthophosphate (R03013, EC 3.1.3.15). Catalysed by inositol-phosphate phosphatase / L-galactose 1-phosphate phosphatase / histidinol-phosphatase: Gasu_46960.
9. L-Histidinol => L-Histidinal. L-Histidinol + NAD+ <=> L-Histidinal + NADH + H+ (R03012, EC 1.1.1.23). Catalysed by histidinol dehydrogenase: Gasu_22460.
10. L-Histidinal => L-Histidine. L-Histidinal + H2O + NAD+ <=> L-Histidine + NADH + H+ (R01163, EC 1.1.1.23). Catalysed by histidinol dehydrogenase: Gasu_22460.

[Further reactions]
Imidazole-4-acetaldehyde => Imidazole-4-acetate. Imidazole-4-acetaldehyde + NAD+ + H2O <=> Imidazole-4-acetate + NADH + H+ (R04065, EC 1.2.1.3). Catalysed by aldehyde dehydrogenase (NAD+): Gasu_19210, Gasu_27930, Gasu_63180; aldehyde dehydrogenase family 7 member A1: Gasu_48300.
Carnosine => L-Histidine. Carnosine + H2O <=> beta-Alanine + L-Histidine (R01166, EC 3.4.13.18). Catalysed by cytosolic nonspecific dipeptidase: Gasu_32150.
Carnosine => beta-Alanyl-N(pi)-methyl-L-histidine. S-Adenosyl-L-methionine + Carnosine <=> S-Adenosyl-L-homocysteine + beta-Alanyl-N(pi)-methyl-L-histidine (R02144, EC 2.1.1.22). Catalysed by carnosine N-methyltransferase: Gasu_17380.
